Butirosin and neomycin biosynthesis in Sulfobacillus acidophilus (strain ATCC 700253 / DSM 10332 / NAL)
Subsystem of Path2Models BMID000000140616, a genome-scale metabolic model of Sulfobacillus acidophilus (strain ATCC 700253 / DSM 10332 / NAL). It holds 1 reaction and 2 genes.
The model assigns no subsystems; reactions are grouped by the KEGG pathway of their KEGG reaction, so a group may be only a fragment of its pathway. Arrows are two-way because the pipeline did not curate directions.

reaction | equation | compartment | EC | gene rule | PMID
ATP:D-glucose 6-phosphotransferase | H(+) + beta-D-glucose 6-phosphate(2-) + ADP ⇌ ATP + D-glucopyranose | intracellular | 2.7.1.1, 2.7.1.2 | Sulac_2210 or Sulac_2595 | -

Genes: Sulac_2210, Sulac_2595